AGORA2 Trueperella pyogenes MS249: Arginine and proline metabolism
Organism: Trueperella pyogenes MS249
15 reactions and 10 genes.

1. acetylornithine transaminase (ACOTA), EC 2.6.1.11
   N(2)-acetyl-L-ornithine + 2-Oxoglutarate <-> 2-acetamido-5-oxopentanoate + L-glutamate  (cytosol)
   Genes: g.215043.CDS.955

2. Arginine deiminase (ARGDA), EC 3.5.3.6
   L-arginine + H2O -> L-citrulline + Ammonium  (cytosol)
   Genes: g.215043.CDS.551 or g.215043.CDS.551

3. Carbamate kinase (CBMKr), EC 2.7.2.2
   ATP + CO2 + Ammonium <-> ADP + Carbamoyl phosphate + 2 H+  (cytosol)
   Genes: g.215043.CDS.697

4. N-acetylornithine carbamoyltransferase (ACOCT), EC 2.1.3.9
   N(2)-acetyl-L-ornithine + Carbamoyl phosphate -> N-Acetyl-L-citrulline + phosphate  (cytosol)
   Genes: g.215043.CDS.1507

5. L-Erythro-4-Hydroxyglutamate:2-Oxoglutarate Aminotransferase (EHGLAT), EC 2.6.1.1
   2-Oxoglutarate + erythro-4-hydroxy-L-glutamate(1-) -> 4-hydroxy-2-oxoglutarate(2-) + L-glutamate  (cytosol)
   Genes: g.215043.CDS.6 or g.215043.CDS.1938

6. gamma-glutamyl-gamma aminobutyric acid dehydrogenase (GGGABADr), EC 1.2.1.-
   gamma-glutamyl-gamma-butyraldehyde + H2O + NADP+ <-> gamma-glutamyl-gamma aminobutyric acid + 2 H+ + NADPH  (cytosol)
   Genes: g.215043.CDS.1618

7. Gamma-glutamyl-gamma aminobutyric acid dehydrogenase, NAD (GGGABARr), EC 1.2.1.-
   gamma-glutamyl-gamma-butyraldehyde + H2O + NAD+ <-> gamma-glutamyl-gamma aminobutyric acid + 2 H+ + NADH  (cytosol)
   Genes: g.215043.CDS.1618

8. methylthioadenosine nucleosidase (MTAN), EC 3.2.2.16
   5-Methylthioadenosine + H2O -> 5-Methylthio-D-ribose + Adenine  (cytosol)
   Genes: g.215043.CDS.937 and g.215043.CDS.937

9. L-ProlineNADP+ 5-oxidoreductase (P5CRyr), EC 1.5.1.2
   NADP+ + L-proline <-> 1-Pyrroline-5-carboxylate + 2 H+ + NADPH  (cytosol)
   Genes: g.215043.CDS.1866

10. L-ProlineNAD+ 5-Oxidoreductase (PRO1x), EC 1.5.1.2, 1.5.99.8
   NAD+ + L-proline -> 1-Pyrroline-5-carboxylate + 2 H+ + NADH  (cytosol)
   Genes: g.215043.CDS.1866

11. Proline Dehydrogenase (PROD2), EC 1.5.-.-, 1.5.99.8
   FAD + L-proline -> 1-Pyrroline-5-carboxylate + FADH2 + H+  (cytosol)
   Genes: g.215043.CDS.801

12. Proline dehydrogenase (trans-4-Hydroxy-L-proline) (PROD3), EC 1.5.99.8
   trans-4-hydroxy-L-proline + FAD <-> L-1-Pyrroline-3-hydroxy-5-carboxylate + FADH2 + H+  (cytosol)
   Genes: g.215043.CDS.801

13. Succinylarginine dihydrolase (SADH), EC 2.6.1.69
   2 H2O + 2 H+ + N2-Succinyl-L-arginine -> CO2 + 2 Ammonium + N2-Succinyl-L-ornithine  (cytosol)
   Genes: g.215043.CDS.551

14. N-succinyl-L-citrulline desuccinylase (spontaneous) (SUCCITRDSs)
   H2O + N-succinyl-L-citrulline -> L-citrulline + H+ + Succinate  (cytosol)

15. putative succinylornthine synthesis (hypothetical reaction) (HYPSUCORNS)
   Ornithine + Succinate -> H2O + N2-Succinyl-L-ornithine  (cytosol)

Genes: g.215043.CDS.1507, g.215043.CDS.955, g.215043.CDS.551, g.215043.CDS.697, g.215043.CDS.6, g.215043.CDS.1938, g.215043.CDS.1618, g.215043.CDS.937, g.215043.CDS.1866, g.215043.CDS.801